Clusters of the STRING functional association network
Organism: Brevibacillus laterosporus DSM 25
Each line gives the genes, then the name.

C4A76_00375, C4A76_00370, C4A76_00365, C4A76_00360, C4A76_00355 -> Ada-like domain superfamily, and 6-O-methylguanine DNA methyltransferase, DNA binding domain
ung, mutY, C4A76_06880, nfo, C4A76_07985, nth -> Base-excision repair, and AP endonuclease 2
C4A76_09060, C4A76_09075, ku, C4A76_00150, C4A76_15750 -> Non-homologous end-joining, and Thiazole synthase activity
C4A76_12840, C4A76_21915, trmL, queG, rnhA, C4A76_21945 -> Mixed, incl. RNase H, and B3/4 domain
C4A76_02200, C4A76_13870, C4A76_13875, coaE, mutM, C4A76_13895, GCA_000374385_01829, C4A76_11635, C4A76_11625, ytaF, C4A76_07685, ytaF-2 -> Mixed, incl. Manganese ion transmembrane transporter activity, and MutM-like, N-terminal
C4A76_02200, C4A76_13870, C4A76_13875, coaE, mutM, ytaF -> Mixed, incl. MutM-like, N-terminal, and Sporulation protein YtaF
C4A76_02130, GCA_000374385_01010, C4A76_20990, C4A76_15860, GCA_000374385_04660 -> Mixed, incl. FAD binding domain, and Carotenoid biosynthesis
spoIID, C4A76_02630, C4A76_21460, C4A76_12960, C4A76_12965, C4A76_09210, C4A76_22460, sspI, C4A76_05275, gerQ, C4A76_07270, C4A76_07355, C4A76_07360, C4A76_07365, C4A76_07370, C4A76_07375, spoVB, GCA_000374385_02630, C4A76_01940, C4A76_01945, C4A76_01950, C4A76_02050, C4A76_13145, C4A76_14380, C4A76_21925, C4A76_06235, C4A76_06300, C4A76_06420, C4A76_06430, C4A76_03230, C4A76_03205, C4A76_23135, GCA_000374385_03885, C4A76_16770, C4A76_22540, GCA_000374385_04661, cotE, cwlD -> Mixed, incl. Sporulation, and SAV0927-like
spoIID, C4A76_02630, C4A76_22460, sspI, C4A76_05275, gerQ, C4A76_07365, C4A76_07370, C4A76_07375, spoVB, GCA_000374385_02630, C4A76_02050, C4A76_14380, C4A76_21925, C4A76_06235, C4A76_03230, C4A76_22540, cotE, cwlD -> Mixed, incl. Ami_3, and Peptidase M23
sspI, C4A76_05275, gerQ, spoVB, GCA_000374385_02630, C4A76_02050, C4A76_14380, C4A76_21925, C4A76_06235, C4A76_03230, cotE -> Mixed, incl. Lysin motif, and Virion
C4A76_05275, gerQ, C4A76_02050, C4A76_06235, C4A76_03230, cotE -> Mixed, incl. Virion, and Enzyme binding
spoIID, C4A76_02630, C4A76_22460, C4A76_22540, cwlD -> Ami_3, and Stage II sporulation protein
C4A76_21460, C4A76_12960, C4A76_12965, C4A76_09210, C4A76_07270, C4A76_07355, C4A76_07360, C4A76_13145, C4A76_06300, C4A76_06420, C4A76_06430, C4A76_03205, C4A76_23135, GCA_000374385_03885, C4A76_16770, GCA_000374385_04661 -> Mixed, incl. SAV0927-like, and Sporulation lipoprotein YhcN/YlaJ-like
C4A76_09210, C4A76_07270, C4A76_07355, C4A76_07360, C4A76_13145, C4A76_06300, C4A76_03205, C4A76_23135, GCA_000374385_03885, GCA_000374385_04661 -> Mixed, incl. Sporulation lipoprotein YhcN/YlaJ-like, and SAV0927-like
C4A76_07270, C4A76_13145, C4A76_06300, C4A76_03205, GCA_000374385_04661 -> Sporulation lipoprotein YhcN/YlaJ-like, and Protein of unknown function (DUF2515)
C4A76_21460, C4A76_12960, C4A76_12965, C4A76_06420, C4A76_06430, C4A76_16770 -> Mixed, incl. SAV0927-like, and Coat F domain
C4A76_23040, C4A76_03695, C4A76_03735, C4A76_03795, C4A76_03800, C4A76_03820, C4A76_03825, C4A76_03830, C4A76_21560, mecA, C4A76_24270, C4A76_20645, C4A76_09245, C4A76_17310, C4A76_17305, C4A76_09850, C4A76_14025, C4A76_14030, C4A76_14035, C4A76_14040, C4A76_20300, C4A76_07320, C4A76_01775, C4A76_01795, C4A76_01850, C4A76_02005, C4A76_21270, C4A76_06695, C4A76_06170, C4A76_06385, C4A76_23205, C4A76_16590, C4A76_00990, C4A76_17020, C4A76_19920 -> Mixed, incl. Endospore coat-associated protein YheC/D, and Establishment of competence for transformation
C4A76_03695, C4A76_03735, C4A76_03795, C4A76_03800, C4A76_03820, C4A76_03825, C4A76_03830, mecA, C4A76_24270, C4A76_17310, C4A76_17305, C4A76_09850, C4A76_14025, C4A76_14030, C4A76_14035, C4A76_14040, C4A76_20300, C4A76_07320, C4A76_01775, C4A76_01795, C4A76_02005, C4A76_21270, C4A76_06170, C4A76_06385, C4A76_23205, C4A76_16590, C4A76_17020 -> Mixed, incl. Endospore coat-associated protein YheC/D, and Establishment of competence for transformation
C4A76_03695, C4A76_03735, mecA, C4A76_24270, C4A76_09850, C4A76_14025, C4A76_14030, C4A76_14035, C4A76_14040, C4A76_20300, C4A76_07320, C4A76_01775, C4A76_01795, C4A76_02005, C4A76_21270, C4A76_06385, C4A76_23205, C4A76_17020 -> Mixed, incl. Endospore coat-associated protein YheC/D, and Establishment of competence for transformation
C4A76_03695, C4A76_03735, C4A76_24270, C4A76_07320, C4A76_02005 -> Mixed, incl. Peptidoglycan binding, and TPR repeat
C4A76_14025, C4A76_14030, C4A76_14035, C4A76_14040, C4A76_17020 -> Endospore coat-associated protein YheC/D
C4A76_12195, C4A76_12190, C4A76_12185, C4A76_12180, C4A76_12170 -> Mixed, incl. Six-bladed beta-propeller, TolB-like, and DNA-binding HTH domain, TetR-type, conserved site
C4A76_03795, C4A76_03800, C4A76_03820, C4A76_03825, C4A76_03830 -> Uncharacterized
C4A76_21560, C4A76_09245, C4A76_01850, C4A76_06695, C4A76_00990, C4A76_19920 -> Mixed, incl. Regulation of locomotion, and Serine-type endopeptidase activity
C4A76_02600, C4A76_02605, C4A76_02615, C4A76_02620, C4A76_03700, C4A76_03705 -> Mixed, incl. Transcription regulator AsnC-like, and Aminotransferases, class-I, pyridoxal-phosphate-binding site
C4A76_13505, ftsH, hpt, tilS, C4A76_13485, C4A76_13480, C4A76_13475, C4A76_13470, spoIIE, C4A76_13460, yabQ, yabP, C4A76_13440, C4A76_13435 -> Mixed, incl. Threonine/Serine exporter, ThrE, and Endospore-forming forespore
ftsH, hpt, tilS, C4A76_13485, C4A76_13480 -> Threonine/Serine exporter, ThrE, and Peptidase M41
C4A76_13460, yabQ, yabP, C4A76_13440, C4A76_13435 -> Mixed, incl. YabP family, and UTP metabolic process
C4A76_23580, tlp, C4A76_07295, C4A76_01680, GCA_000374385_02589, C4A76_01685, C4A76_01690, C4A76_01705, GCA_000374385_02595, C4A76_21255 -> Mixed, incl. Coat F domain, and Transcription regulator Rrf2
C4A76_01680, GCA_000374385_02589, C4A76_01685, C4A76_01690, C4A76_01705 -> Mixed, incl. Transcription regulator Rrf2, and PRC-barrel domain
spoIIR, spoIIID, C4A76_11975, spoVAE, spoVAD, spoVAC, C4A76_23460, GCA_000374385_00396, spoIVA, ypeB, C4A76_21550, C4A76_21545, C4A76_20750, ylbJ, C4A76_09260, C4A76_09655, C4A76_00250, yunB, C4A76_05455, C4A76_05460, C4A76_05465, C4A76_20305, C4A76_20315, GCA_000374385_01964, ytfJ, C4A76_06055, sigG, sigE, spoIIGA, sleB, GCA_000374385_02548, C4A76_01600, C4A76_01785, spoVT, spoIIAA, spoIIAB, sigF, C4A76_18965, C4A76_18970, spoVAC-2, spoVAD-2, spoVAE-2, C4A76_18990, C4A76_18995, spoIIIAA, spoIIIAB, spoIIIAC, spoIIIAD, spoIIIAE, spoIIIAF, spoIIIAG, C4A76_10900, spoIVB, spo0A, C4A76_01275, gpr, GCA_000374385_03383, yqfC, yqfD -> Cell differentiation, and Protein of unknown function (DUF421)
spoIIR, spoIIID, C4A76_11975, spoVAE, spoVAD, spoVAC, C4A76_23460, spoIVA, ylbJ, C4A76_09655, C4A76_00250, yunB, C4A76_05455, C4A76_05460, C4A76_05465, C4A76_20305, C4A76_20315, GCA_000374385_01964, ytfJ, C4A76_06055, sigG, sigE, spoIIGA, GCA_000374385_02548, C4A76_01600, C4A76_01785, spoVT, spoIIAA, spoIIAB, sigF, C4A76_18965, C4A76_18970, spoVAC-2, spoVAD-2, spoVAE-2, C4A76_18990, C4A76_18995, spoIIIAA, spoIIIAB, spoIIIAC, spoIIIAD, spoIIIAE, spoIIIAF, spoIIIAG, C4A76_10900, spoIVB, spo0A, C4A76_01275, gpr, GCA_000374385_03383, yqfC, yqfD -> Cell differentiation
spoIIR, spoIIID, C4A76_11975, spoVAE, spoVAD, spoVAC, C4A76_23460, spoIVA, ylbJ, C4A76_00250, C4A76_20305, C4A76_06055, sigG, sigE, spoIIGA, C4A76_01600, spoVT, spoIIAA, spoIIAB, sigF, C4A76_18965, C4A76_18970, spoVAC-2, spoVAD-2, spoVAE-2, C4A76_18990, C4A76_18995, spoIIIAA, spoIIIAB, spoIIIAC, spoIIIAD, spoIIIAE, spoIIIAF, spoIIIAG, C4A76_10900, spoIVB, spo0A, C4A76_01275, gpr, GCA_000374385_03383, yqfC, yqfD -> Sporulation, and Protein of unknown function DUF1657
spoIIR, spoIIID, spoIVA, ylbJ, C4A76_20305, C4A76_06055, sigG, sigE, spoIIGA, C4A76_01600, spoVT, spoIIAA, spoIIAB, sigF, C4A76_18965, C4A76_18970, spoVAC-2, spoVAD-2, spoVAE-2, C4A76_18990, C4A76_18995, spoIIIAA, spoIIIAB, spoIIIAC, spoIIIAD, spoIIIAE, spoIIIAF, spoIIIAG, C4A76_10900, spoIVB, spo0A, C4A76_01275, gpr, GCA_000374385_03383, yqfC, yqfD -> Sporulation
spoIIR, spoIIID, spoIVA, ylbJ, C4A76_06055, sigG, sigE, spoIIGA, C4A76_01600, spoVT, spoIIIAA, spoIIIAB, spoIIIAC, spoIIIAD, spoIIIAE, spoIIIAF, spoIIIAG, C4A76_10900, spoIVB, spo0A, C4A76_01275, gpr, GCA_000374385_03383, yqfC, yqfD -> Sporulation, and YabP family
spoIIR, spoIIID, spoIVA, C4A76_06055, sigG, sigE, spoIIGA, spoVT, spoIVB, spo0A, C4A76_01275, gpr -> Mixed, incl. Sporulation, and RNA polymerase sigma-70
spoIIR, spoIIID, spoIVA, spoVT, spoIVB, spo0A -> Mixed, incl. Sporulation, and Peptidase S1, PA clan
ylbJ, spoIIIAA, spoIIIAB, spoIIIAC, spoIIIAD, spoIIIAE, spoIIIAF, spoIIIAG, C4A76_10900, yqfC, yqfD -> Mixed, incl. Stage III sporulation protein AC/AD family, and YabP family
spoIIIAA, spoIIIAB, spoIIIAC, spoIIIAD, spoIIIAE -> Stage III sporulation protein AC/AD family, and Sporulation
spoIIAA, spoIIAB, sigF, C4A76_18965, C4A76_18970, spoVAC-2, spoVAD-2, spoVAE-2, C4A76_18990, C4A76_18995 -> Mixed, incl. SpoVA, and STAS domain
